Pathway: Endocytosis - Anopheles gambiae (malaria mosquito)
KEGG pathway aga04144
Organism: Anopheles gambiae (malaria mosquito) (Eukaryotes > Animals > Insects > Diptera)
Derived from the reference map by orthology, which does not show that the pathway is active here.
Class: Cellular Processes > Transport and catabolism

## Interactions and regulation (reference wiring, genes placed by orthology)
* EndoA/EndoB binds Egfr.
* Eps-15 binds Egfr.
* Nedd4 group (Nedd4, Traf6, elgi, 1272379 [NEDD4]) ubiquitinates Egfr.
* Vps45 binds Rbsn-5.
* Rbsn-5 binds Past1.
* Past1 binds Rip11.
* Rip11 binds Rab11.
* Vps60 binds Vps4.
* 1278583 [CHMP7] binds shrb.
* shrb binds ALiX.
* Chmp1 binds Vps4 and Vps2.
* Hrs binds Stam.
* Mvb12 binds ALiX.

## Genes
* Arf51F (1270190): ADP-ribosylation factor 6 [K07941]
* Pld (1272489): phospholipase D2 isoform X1 [K01115; EC 3.1.4.4]
* shi (1272935): dynamin isoform X2 [K01528; EC 3.6.5.5]
* Chc (1272931): clathrin heavy chain isoform X2 [K04646]
* AP-2alpha (1271372): AP-2 complex subunit alpha [K11824]
* AP-2mu (1269974): AP-2 complex subunit mu [K11826]
* AP-2sigma (1281473): AP-2 complex subunit sigma [K11827]
* Sara (1270913): zinc finger FYVE domain-containing protein 9 [K04679]
* Smox (1279189): mothers against decapentaplegic homolog 3 [K23605]
* Egfr (1275679): epidermal growth factor receptor isoform X1 [K04361; EC 2.7.10.1]
* EndoA (1278459): endophilin-A isoform X9 [K11247]
* EndoB (1272668): endophilin-B1 isoform X1 [K11248]
* Amph (3289894): myc box-dependent-interacting protein 1 isoform X6 [K12562]
* Eps-15 (1280150): epidermal growth factor receptor substrate 15-like 1 isoform X1 [K12472]
* 1281179: protein spartin isoform X2 [K19366]
* 1272379: E3 ubiquitin-protein ligase Nedd-4 isoform X1 [K10591; EC 2.3.2.26]
* Nedd4 (1273805): E3 ubiquitin-protein ligase Nedd-4 isoform X1 [K10591; EC 2.3.2.26]
* Traf6 (1272949): TNF receptor-associated factor 3 [K03175; EC 2.3.2.27]
* elgi (1281240): E3 ubiquitin-protein ligase NRDP1 [K11981; EC 2.3.2.27]
* 1277450: low density lipoprotein receptor adapter protein 1 [K12474]
* Dab (1277125): protein disabled isoform X1 [K12475]
* Gprk1 (1280643): G protein-coupled receptor kinase 1 isoform X1 [K00910; EC 2.7.11.15]
* Gprk2 (1273941): G protein-coupled receptor kinase 2 [K08291; EC 2.7.11.16]
* krz (1278336): beta-arrestin-1 isoform X1 [K04439]
* Arp2 (1270482): actin-related protein 2 isoform X4 [K17260]
* Arp3 (1274786): actin-related protein 3 isoform X2 [K18584]
* Arpc1 (1279875): actin-related protein 2/3 complex subunit 1A-B [K05757]
* Arpc2 (1280110): probable actin-related protein 2/3 complex subunit 2 [K05758]
* Arpc3A (1281462): actin-related protein 2/3 complex subunit 3 [K05756]
* Arpc4 (1281871): actin-related protein 2/3 complex subunit 4 [K05755]
* Arpc5 (1279862): actin-related protein 2/3 complex subunit 5-C [K05754]
* 1275756: heat shock 70 kDa protein cognate 4 [K03283]
* 5667627: heat shock 70 kDa protein cognate 4 [K03283]
* 133391047: heat shock protein 70 A1-like [K03283]
* 133391048: heat shock protein 70 A1-like [K03283]
* 133391192: heat shock protein 70 A1 [K03283]
* 133391326: heat shock protein 70 A1-like [K03283]
* 4397608: heat shock protein 70 A1 [K03283]
* SWIP (1269498): WASH complex subunit 4 [K18465]
* Strump (1270087): WASH complex subunit 5 [K18464]
* wash (1278912): WASH complex subunit 1 [K18461]
* CCDC53 (1274730): WASH complex subunit 3 [K18463]
* cpa (1276811): F-actin-capping protein subunit alpha [K10364]
* cpb (1278091): F-actin-capping protein subunit beta [K10365]
* Vps29 (1273629): vacuolar protein sorting-associated protein 29 [K18467]
* Vps26 (1276809): uncharacterized protein LOC1276809 [K18466]
* Vps35 (1269546): vacuolar protein sorting-associated protein 35 isoform X2 [K18468]
* Snx3 (1272809): sorting nexin-12 [K17918]
* Usp8 (1273061): ubiquitin carboxyl-terminal hydrolase 8 isoform X1 [K11839; EC 3.4.19.12]
* 1270454: STAM-binding protein isoform X2 [K11866; EC 3.4.19.12]
* Rab7 (1281557): ras-related protein Rab-7a isoform X2 [K07897; EC 3.6.5.2]
* Hrs (1279855): hepatocyte growth factor-regulated tyrosine kinase substrate isoform X1 [K12182]
* Stam (1277478): signal transducing adapter molecule 2 [K04705]
* TSG101 (1276601): tumor susceptibility gene 101 protein [K12183]
* Mvb12 (1278543): multivesicular body subunit 12B isoform X2 [K12186]
* Vps28 (1276052): vacuolar protein sorting-associated protein 28 homolog [K12184]
* Vsp37A (1273425): vacuolar protein sorting-associated protein 37A [K12185]
* Vps37B (1271464): vacuolar protein sorting-associated protein 37B [K12185]
* lsn (1272363): vacuolar-sorting protein SNF8 [K12188]
* Vps36 (3289846): vacuolar protein-sorting-associated protein 36 [K12190]
* Vps25 (1278341): vacuolar protein-sorting-associated protein 25 [K12189]
* Vps20 (1276890): charged multivesicular body protein 6 [K12195]
* shrb (1276026): charged multivesicular body protein 4b [K12194]
* Vps24 (1270924): charged multivesicular body protein 3 [K12193]
* Vps2 (1281892): charged multivesicular body protein 2a [K12191]
* 1278583: charged multivesicular body protein 7 isoform X1 [K15053]
* Vps4 (1271692): vacuolar protein sorting-associated protein 4 [K12196]
* Chmp1 (1277116): charged multivesicular body protein 1B2 [K12197]
* Vps60 (1274775): charged multivesicular body protein 5 [K12198]
* Ist1 (1276549): IST1 homolog isoform X1 [K19476]
* ALiX (1276214): programmed cell death 6-interacting protein [K12200]
* Lerp (4575961): cation-independent mannose-6-phosphate receptor [K06564]
* Snx1 (1280217): sorting nexin-2 isoform X3 [K17917]
* Snx6 (1274634): sorting nexin-6 isoform X2 [K17920]
* Src64B (1277104): tyrosine-protein kinase Src64B [K05704; EC 2.7.10.2]
* Rho1 (1274843): ras-like GTP-binding protein Rho1 isoform X1 [K04513]
* Rab5 (1278055): ras-related protein Rab-5B [K07888, K07889]
* Rbpn-5 (1271838): rab GTPase-binding effector protein 1 isoform X1 [K12480]
* Rbsn-5 (1271677): rabenosyn-5 [K12481]
* 1272804: protein RUFY3 isoform X1 [K12482]
* Past1 (1275941): EH domain-containing protein 3 isoform X2 [K12483]
* Vps45 (1278798): vacuolar protein sorting-associated protein 45 [K12479]
* Rab10 (1272433): ras-related protein Rab-10 [K07903]
* Rab8 (1281958): ras-related protein Rab-8A [K07901]
* Rab35 (1272924): ras-related protein Rab-35 [K07876]
* Rab11 (1274700): ras-related protein Rab-11A [K07904]
* Rip11 (1272151): rab11 family-interacting protein 5 [K12484]
* nuf (1272593): rab11 family-interacting protein 4B isoform X1 [K12485]
* baz (1277384): serine-rich adhesin for platelets isoform X1 [K04237]
* par-6 (1275233): partitioning defective 6 homolog beta [K06093]
* Cdc42 (1273521): cdc42 homolog [K04393]
* 1280585: stromal membrane-associated protein 2 [K12486]
* Git (1270193): ARF GTPase-activating protein Git [K12487]
* Asap (1269507): arfGAP with SH3 domain, ANK repeat and PH domain-containing protein [K12488]
* CenB1A (1271660): arf-GAP with coiled-coil, ANK repeat and PH domain-containing protein 2 [K12489]
* CenG1A (1280116): centaurin-gamma-1A isoform X1 [K12491]
* ArfGAP1 (1277073): ADP-ribosylation factor GTPase-activating protein 1 isoform X3 [K12492]
* ArfGAP3 (1276296): ADP-ribosylation factor GTPase-activating protein 3 isoform X1 [K12493]
* Sec71 (1279872): brefeldin A-inhibited guanine nucleotide-exchange protein 1 isoform X1 [K18442]
* garz (1281652): Golgi-specific brefeldin A-resistance guanine nucleotide exchange factor 1 [K18443]
* Arf79F (1280655): ADP-ribosylation factor 1 [K07937]
* Arf102F (1273032): ADP-ribosylation factor 2 [K07939]
